Pathway: buprenorphine pharmacodynamics pathway
Species: Rattus rattus
Database: Rat Genome Database Pathway Ontology annotations
Description: The pathway of buprenorphine-target interaction and of the biochemical or physiological responses to drug. The drug is a non-selective, mixed agonist-antagonist opioid receptor modulator. Genetic variations can cause differences in the response of the organism to the drug.
Identifier: PW:0002191
Parent terms: is a buprenorphine drug pathway
Evidence codes: ISO sequence orthology

Genes annotated directly: ISO from SMPDB (25):
- Adra1a (adrenoceptor alpha 1A)
- Atp1a1 (ATPase Na+/K+ transporting subunit alpha 1)
- Atp1a3 (ATPase Na+/K+ transporting subunit alpha 3)
- Atp1b1 (ATPase Na+/K+ transporting subunit beta 1)
- Atp1b2 (ATPase Na+/K+ transporting subunit beta 2)
- Atp1b3 (ATPase Na+/K+ transporting subunit beta 3)
- Atp1b4 (ATPase Na+/K+ transporting family member beta 4)
- Cacna1a (calcium voltage-gated channel subunit alpha1 A)
- Cacna2d2 (calcium voltage-gated channel auxiliary subunit alpha2delta 2)
- Cacnb1 (calcium voltage-gated channel auxiliary subunit beta 1)
- Chrna4 (cholinergic receptor nicotinic alpha 4 subunit)
- Chrnb2 (cholinergic receptor nicotinic beta 2 subunit)
- Drd1 (dopamine receptor D1)
- Fxyd2 (FXYD domain containing ion transport regulator 2)
- Grin1 (glutamate ionotropic receptor NMDA type subunit 1)
- Grin2a (glutamate ionotropic receptor NMDA type subunit 2A)
- Grin3a (glutamate ionotropic receptor NMDA type subunit 3A)
- Htr1a (5-hydroxytryptamine receptor 1A)
- Kcnip2 (potassium voltage-gated channel interacting protein 2)
- Oprm1 (opioid receptor mu 1)
- Pcsk2 (proprotein convertase subtilisin/kexin type 2)
- Pomc (proopiomelanocortin)
- Scn10a (sodium voltage-gated channel alpha subunit 10)
- Scn1b (sodium voltage-gated channel beta subunit 1)
- Slc6a4 (solute carrier family 6 member 4)
